EMBL GEMs Clostridium gasigenes DSM 12272: Anaplerotic Reactions
Organism: Clostridium gasigenes DSM 12272
4 reactions and 3 genes.
The model file names no subsystems; reactions are grouped by the subsystem or pathway that their identifiers have in BiGG, VMH, KEGG or MetaCyc, so a group may be only a fragment of its pathway.

1. Malic enzyme (NAD) (ME1), EC 1.1.1.39
   L-Malate + Nicotinamide adenine dinucleotide → CO2 + Nicotinamide adenine dinucleotide - reduced + Pyruvate  (cytosol)
   Genes: WP_089973370.1

2. Malic enzyme (NADP) (ME2), EC 1.1.1.40
   L-Malate + Nicotinamide adenine dinucleotide phosphate → CO2 + Nicotinamide adenine dinucleotide phosphate - reduced + Pyruvate  (cytosol)
   Genes: WP_089973370.1

3. Inorganic diphosphatase (PPA), EC 3.6.1.1
   H2O + Diphosphate → H+ + 2 Phosphate  (cytosol)
   Genes: WP_089970595.1 or J1C67_RS00320

4. Inorganic triphosphatase (PPA2), EC 3.6.1.25
   H2O + Inorganic triphosphate → H+ + Phosphate + Diphosphate  (cytosol)
   Genes: J1C67_RS00320

Genes: WP_089973370.1, WP_089970595.1, J1C67_RS00320